A KEGG organism pathway
Organism: Xiphophorus couchianus (Monterrey platyfish) (Eukaryotes > Animals > Fishes > other Teleostei)
Genes are placed on KEGG's reference pathway by orthology. The organism may not use every step.

[Reaction sequence 1 (genes listed for only part of it)]
Step 1: Cholesterol => 7alpha-Hydroxycholesterol. Cholesterol + Oxygen + [Reduced NADPH---hemoprotein reductase] <=> 7alpha-Hydroxycholesterol + [Oxidized NADPH---hemoprotein reductase] + H2O (R01463, EC 1.14.14.23). Catalysed by cholesterol 7alpha-monooxygenase: cyp7a1 (114145836).
Step 2: 7alpha-Hydroxycholesterol => 7alpha-Hydroxycholest-4-en-3-one. 7alpha-Hydroxycholesterol + NAD+ <=> 7alpha-Hydroxycholest-4-en-3-one + NADH + H+ (R04263, EC 1.1.1.181). Catalysed by cholest-5-ene-3beta,7alpha-diol 3beta-dehydrogenase: hsd3b7 (114160223).
Step 3: 7alpha-Hydroxycholest-4-en-3-one => 4-Cholesten-7alpha,12alpha-diol-3-one. 7alpha-Hydroxycholest-4-en-3-one + [Reduced NADPH---hemoprotein reductase] + Oxygen <=> 4-Cholesten-7alpha,12alpha-diol-3-one + [Oxidized NADPH---hemoprotein reductase] + H2O (R04826, EC 1.14.14.139). Catalysed by sterol 12-alpha-hydroxylase: 114147167.
Step 4: 4-Cholesten-7alpha,12alpha-diol-3-one => 7alpha,12alpha-Dihydroxy-5beta-cholestan-3-one. 7alpha,12alpha-Dihydroxy-5beta-cholestan-3-one + NADP+ <=> 4-Cholesten-7alpha,12alpha-diol-3-one + NADPH + H+ (R04823, EC 1.3.1.3). Catalysed by 3-oxo-5-beta-steroid 4-dehydrogenase: 114153943, 114160926.
Step 5: 7alpha,12alpha-Dihydroxy-5beta-cholestan-3-one => 3alpha,7alpha,12alpha-Trihydroxy-5beta-cholestane. Reaction R04824 or R04825. No gene is listed for this step.
Step 6: 3alpha,7alpha,12alpha-Trihydroxy-5beta-cholestane => 3alpha,7alpha,12alpha,26-Tetrahydroxy-5beta-cholestane. 3alpha,7alpha,12alpha-Trihydroxy-5beta-cholestane + Oxygen + 2 H+ + 2 Reduced adrenal ferredoxin <=> 3alpha,7alpha,12alpha,26-Tetrahydroxy-5beta-cholestane + H2O + 2 Oxidized adrenal ferredoxin (R04807, EC 1.14.15.15). Catalysed by cholestanetriol 26-monooxygenase: cyp27a3 (114148371), 114147791, 114147794, cyp27a2 (114140560).
Step 7: 3alpha,7alpha,12alpha,26-Tetrahydroxy-5beta-cholestane <=> 3alpha,7alpha,12alpha-Trihydroxy-5beta-cholestan-26-al (R08759, EC 1.14.15.15). Catalysed by cholestanetriol 26-monooxygenase: cyp27a3, 114147791, 114147794, cyp27a2.
Step 8: 3alpha,7alpha,12alpha-Trihydroxy-5beta-cholestan-26-al => 3alpha,7alpha,12alpha-Trihydroxy-5beta-cholestanoate. 3alpha,7alpha,12alpha-Trihydroxy-5beta-cholestan-26-al + Oxygen + 2 H+ + 2 Reduced adrenal ferredoxin <=> 3alpha,7alpha,12alpha-Trihydroxy-5beta-cholestanoate + H2O + 2 Oxidized adrenal ferredoxin (R08761, EC 1.14.15.15). Catalysed by cholestanetriol 26-monooxygenase: cyp27a3, 114147791, 114147794, cyp27a2.
Step 9: 3alpha,7alpha,12alpha-Trihydroxy-5beta-cholestanoate => (25R)-3alpha,7alpha,12alpha-Trihydroxy-5beta-cholestan-26-oyl-CoA. Reaction R08733. No gene is listed for this step.
Step 10: (25R)-3alpha,7alpha,12alpha-Trihydroxy-5beta-cholestan-26-oyl-CoA <=> (25S)-3alpha,7alpha,12alpha-Trihydroxy-5beta-cholestan-26-oyl-CoA (R08734, EC 5.1.99.4). Catalysed by alpha-methylacyl-CoA racemase: amacr (114150006).
Step 11: (25S)-3alpha,7alpha,12alpha-Trihydroxy-5beta-cholestan-26-oyl-CoA => (24E)-3alpha,7alpha,12alpha-Trihydroxy-5beta-cholest-24-enoyl-CoA. Reaction R08735. No gene is listed for this step.
Step 12: (24E)-3alpha,7alpha,12alpha-Trihydroxy-5beta-cholest-24-enoyl-CoA => (24R,25R)-3alpha,7alpha,12alpha,24-Tetrahydroxy-5beta-cholestanoyl-CoA. (24R,25R)-3alpha,7alpha,12alpha,24-Tetrahydroxy-5beta-cholestanoyl-CoA <=> (24E)-3alpha,7alpha,12alpha-Trihydroxy-5beta-cholest-24-enoyl-CoA + H2O (R04813, EC 4.2.1.107). Catalysed by (3R)-3-hydroxyacyl-CoA dehydrogenase / 3a,7a,12a-trihydroxy-5b-cholest-24-enoyl-CoA hydratase / enoyl-CoA hydratase 2: hsd17b4 (114154573).
Step 13: (24R,25R)-3alpha,7alpha,12alpha,24-Tetrahydroxy-5beta-cholestanoyl-CoA => 3alpha,7alpha,12alpha-Trihydroxy-5beta-24-oxocholestanoyl-CoA. (24R,25R)-3alpha,7alpha,12alpha,24-Tetrahydroxy-5beta-cholestanoyl-CoA + NAD+ <=> 3alpha,7alpha,12alpha-Trihydroxy-5beta-24-oxocholestanoyl-CoA + NADH + H+ (R04812, EC 1.1.1.-). Catalysed by (3R)-3-hydroxyacyl-CoA dehydrogenase / 3a,7a,12a-trihydroxy-5b-cholest-24-enoyl-CoA hydratase / enoyl-CoA hydratase 2: hsd17b4.
Step 14: 3alpha,7alpha,12alpha-Trihydroxy-5beta-24-oxocholestanoyl-CoA => Choloyl-CoA. Propanoyl-CoA + Choloyl-CoA <=> CoA + 3alpha,7alpha,12alpha-Trihydroxy-5beta-24-oxocholestanoyl-CoA (R03719, EC 2.3.1.176). Catalysed by sterol carrier protein 2: scp2a (114145905).
Step 15: Choloyl-CoA => Cholic acid. Choloyl-CoA + H2O <=> Cholic acid + CoA (R07296, EC 3.1.2.27). Catalysed by bile acid-CoA:amino acid N-acyltransferase: 114135870; acyl-CoA thioesterase 8: acot8 (114135809).
Step 16: From the product of step 2: 7alpha-Hydroxycholest-4-en-3-one => 7alpha-Hydroxy-5beta-cholestan-3-one. 7alpha-Hydroxy-5beta-cholestan-3-one + NADP+ <=> 7alpha-Hydroxycholest-4-en-3-one + NADPH + H+ (R04817, EC 1.3.1.3). Catalysed by 3-oxo-5-beta-steroid 4-dehydrogenase: 114153943, 114160926.
Step 17: 7alpha-Hydroxy-5beta-cholestan-3-one => 3alpha,7alpha-Dihydroxy-5beta-cholestane. Reaction R04818 or R04819. No gene is listed for this step.
Step 18: 3alpha,7alpha-Dihydroxy-5beta-cholestane => 3alpha,7alpha,26-Trihydroxy-5beta-cholestane. 3alpha,7alpha-Dihydroxy-5beta-cholestane + Oxygen + 2 H+ + 2 Reduced adrenal ferredoxin <=> 3alpha,7alpha,26-Trihydroxy-5beta-cholestane + H2O + 2 Oxidized adrenal ferredoxin (R04806, EC 1.14.15.15). Catalysed by cholestanetriol 26-monooxygenase: cyp27a3, 114147791, 114147794, cyp27a2.
Step 19: 3alpha,7alpha,26-Trihydroxy-5beta-cholestane <=> 3alpha,7alpha-Dihydroxy-5beta-cholestan-26-al (R08758, EC 1.14.15.15). Catalysed by cholestanetriol 26-monooxygenase: cyp27a3, 114147791, 114147794, cyp27a2.
Step 20: 3alpha,7alpha-Dihydroxy-5beta-cholestan-26-al => 3alpha,7alpha-Dihydroxy-5beta-cholestanate. 3alpha,7alpha-Dihydroxy-5beta-cholestan-26-al + Oxygen + 2 H+ + 2 Reduced adrenal ferredoxin <=> 3alpha,7alpha-Dihydroxy-5beta-cholestanate + H2O + 2 Oxidized adrenal ferredoxin (R08760, EC 1.14.15.15). Catalysed by cholestanetriol 26-monooxygenase: cyp27a3, 114147791, 114147794, cyp27a2.
Step 21: 3alpha,7alpha-Dihydroxy-5beta-cholestanate => (25R)-3alpha,7alpha-Dihydroxy-5beta-cholestanoyl-CoA. Reaction R08738. No gene is listed for this step.
Step 22: (25R)-3alpha,7alpha-Dihydroxy-5beta-cholestanoyl-CoA <=> (25S)-3alpha,7alpha-Dihydroxy-5beta-cholestanoyl-CoA (R08739, EC 5.1.99.4). Catalysed by alpha-methylacyl-CoA racemase: amacr.
Step 23: (25S)-3alpha,7alpha-Dihydroxy-5beta-cholestanoyl-CoA => (24E)-3alpha,7alpha-Dihydroxy-5beta-cholest-24-enoyl-CoA. Reaction R08740. No gene is listed for this step.
Step 24: (24E)-3alpha,7alpha-Dihydroxy-5beta-cholest-24-enoyl-CoA => (24R,25R)-3alpha,7alpha,24-Trihydroxy-5beta-cholestanoyl-CoA. (24E)-3alpha,7alpha-Dihydroxy-5beta-cholest-24-enoyl-CoA + H2O <=> (24R,25R)-3alpha,7alpha,24-Trihydroxy-5beta-cholestanoyl-CoA (R04809, EC 4.2.1.107). Catalysed by (3R)-3-hydroxyacyl-CoA dehydrogenase / 3a,7a,12a-trihydroxy-5b-cholest-24-enoyl-CoA hydratase / enoyl-CoA hydratase 2: hsd17b4.
Step 25: (24R,25R)-3alpha,7alpha,24-Trihydroxy-5beta-cholestanoyl-CoA => 3alpha,7alpha-Dihydroxy-5beta-24-oxocholestanoyl-CoA. (24R,25R)-3alpha,7alpha,24-Trihydroxy-5beta-cholestanoyl-CoA + NAD+ <=> 3alpha,7alpha-Dihydroxy-5beta-24-oxocholestanoyl-CoA + NADH + H+ (R04810, EC 1.1.1.-). Catalysed by (3R)-3-hydroxyacyl-CoA dehydrogenase / 3a,7a,12a-trihydroxy-5b-cholest-24-enoyl-CoA hydratase / enoyl-CoA hydratase 2: hsd17b4.
Step 26: 3alpha,7alpha-Dihydroxy-5beta-24-oxocholestanoyl-CoA => Chenodeoxycholoyl-CoA. Propanoyl-CoA + Chenodeoxycholoyl-CoA <=> CoA + 3alpha,7alpha-Dihydroxy-5beta-24-oxocholestanoyl-CoA (R04811, EC 2.3.1.176). Catalysed by sterol carrier protein 2: scp2a.
Step 27: Chenodeoxycholoyl-CoA => Chenodeoxycholate. Chenodeoxycholate + CoA <=> Chenodeoxycholoyl-CoA + H2O (R03974, EC 3.1.2.27). Catalysed by bile acid-CoA:amino acid N-acyltransferase: 114135870; acyl-CoA thioesterase 8: acot8.

[Reaction sequence 2 (genes listed for only part of it)]
Step 1: Cholic acid => Choloyl-CoA. Reaction R02794. No gene is listed for this step.
Step 2: Choloyl-CoA => Taurocholate. Choloyl-CoA + Taurine <=> CoA + Taurocholate (R03720, EC 2.3.1.65). Catalysed by bile acid-CoA:amino acid N-acyltransferase: 114135870.
Step 3: From the product of step 1: Choloyl-CoA => Glycocholate. Choloyl-CoA + Glycine <=> CoA + Glycocholate (R03718, EC 2.3.1.65). Catalysed by bile acid-CoA:amino acid N-acyltransferase: 114135870.

[Further reactions]
Cholesterol => Cerebrosterol. Cholesterol + [Reduced NADPH---hemoprotein reductase] + Oxygen <=> Cerebrosterol + [Oxidized NADPH---hemoprotein reductase] + H2O (R07207, EC 1.14.14.25). Catalysed by cholesterol 24-hydroxylase: 114158714, 114158715.
(24S)-Cholest-5-ene-3beta,7alpha,24-triol => 7alpha,24-Dihydroxy-4-cholesten-3-one. (24S)-Cholest-5-ene-3beta,7alpha,24-triol + NAD+ <=> 7alpha,24-Dihydroxy-4-cholesten-3-one + NADH + H+ (R08721, EC 1.1.1.181). Catalysed by cholest-5-ene-3beta,7alpha-diol 3beta-dehydrogenase: hsd3b7.
Cholesterol => 25-Hydroxycholesterol. Cholesterol + Reduced acceptor + Oxygen <=> 25-Hydroxycholesterol + Acceptor + H2O (R07218, EC 1.14.99.38). Catalysed by cholesterol 25-hydroxylase: ch25hl1.1 (114151933), ch25hl2 (114149338), ch25hl1.2 (114153140), ch25h (114150608), ch25hl3 (114154193).
25-Hydroxycholesterol => Cholest-5-ene-3beta,7alpha,25-triol. 25-Hydroxycholesterol + [Reduced NADPH---hemoprotein reductase] + Oxygen <=> Cholest-5-ene-3beta,7alpha,25-triol + [Oxidized NADPH---hemoprotein reductase] + H2O (R07209, EC 1.14.14.29). Catalysed by 25/26-hydroxycholesterol 7alpha-hydroxylase: 114146856, cyp7b1 (114146857).
Cholest-5-ene-3beta,7alpha,25-triol => 7alpha,25-Dihydroxy-4-cholesten-3-one. Cholest-5-ene-3beta,7alpha,25-triol + NAD+ <=> 7alpha,25-Dihydroxy-4-cholesten-3-one + NADH + H+ (R08723, EC 1.1.1.181). Catalysed by cholest-5-ene-3beta,7alpha-diol 3beta-dehydrogenase: hsd3b7.
Cholesterol => Cholest-5-ene-3beta,26-diol. Cholesterol + Oxygen + 2 H+ + 2 Reduced adrenal ferredoxin <=> Cholest-5-ene-3beta,26-diol + H2O + 2 Oxidized adrenal ferredoxin (R08505, EC 1.14.15.15). Catalysed by cholestanetriol 26-monooxygenase: cyp27a3, 114147791, 114147794, cyp27a2.
Cholest-5-ene-3beta,26-diol => 7alpha,27-Dihydroxycholesterol. Cholest-5-ene-3beta,26-diol + [Reduced NADPH---hemoprotein reductase] + Oxygen <=> 7alpha,27-Dihydroxycholesterol + [Oxidized NADPH---hemoprotein reductase] + H2O (R07372, EC 1.14.14.23, 1.14.14.29). Catalysed by cholesterol 7alpha-monooxygenase: cyp7a1; 25/26-hydroxycholesterol 7alpha-hydroxylase: 114146856, cyp7b1.
7alpha,27-Dihydroxycholesterol => 7alpha,26-Dihydroxy-4-cholesten-3-one. 7alpha,27-Dihydroxycholesterol + NAD+ <=> 7alpha,26-Dihydroxy-4-cholesten-3-one + NADH + H+ (R08724, EC 1.1.1.181). Catalysed by cholest-5-ene-3beta,7alpha-diol 3beta-dehydrogenase: hsd3b7.
3beta-Hydroxy-5-cholestenoate => 3beta,7alpha-Dihydroxy-5-cholestenoate. 3beta-Hydroxy-5-cholestenoate + Oxygen + NADPH + H+ <=> 3beta,7alpha-Dihydroxy-5-cholestenoate + NADP+ + H2O (R08727, EC 1.14.14.29). Catalysed by 25/26-hydroxycholesterol 7alpha-hydroxylase: 114146856, cyp7b1.
3beta,7alpha-Dihydroxy-5-cholestenoate => 7alpha-Hydroxy-3-oxo-4-cholestenoate. 3beta,7alpha-Dihydroxy-5-cholestenoate + NAD+ <=> 7alpha-Hydroxy-3-oxo-4-cholestenoate + NADH + H+ (R08728, EC 1.1.1.181). Catalysed by cholest-5-ene-3beta,7alpha-diol 3beta-dehydrogenase: hsd3b7.
3alpha,7alpha-Dihydroxy-5beta-cholestane => 3alpha,7alpha,12alpha-Trihydroxy-5beta-cholestane. 3alpha,7alpha-Dihydroxy-5beta-cholestane + [Reduced NADPH---hemoprotein reductase] + Oxygen <=> 3alpha,7alpha,12alpha-Trihydroxy-5beta-cholestane + [Oxidized NADPH---hemoprotein reductase] + H2O (R07204, EC 1.14.14.139). Catalysed by sterol 12-alpha-hydroxylase: 114147167.
Glycine + Chenodeoxycholoyl-CoA => Glycochenodeoxycholate. Chenodeoxycholoyl-CoA + Glycine <=> Glycochenodeoxycholate + CoA (R08744, EC 2.3.1.65). Catalysed by bile acid-CoA:amino acid N-acyltransferase: 114135870.
Taurine + Chenodeoxycholoyl-CoA => Taurochenodeoxycholate. Chenodeoxycholoyl-CoA + Taurine <=> Taurochenodeoxycholate + CoA (R08745, EC 2.3.1.65). Catalysed by bile acid-CoA:amino acid N-acyltransferase: 114135870.

[Compounds on the reference map, across all species]
Glycine; Cholesterol; Taurine; Cholic acid; 3alpha,7alpha,12alpha-Trihydroxy-5beta-cholestan-26-al; Choloyl-CoA; Glycocholate; Chenodeoxycholate; 7alpha-Hydroxycholesterol; 3alpha,7alpha-Dihydroxy-5beta-cholestanate; 3alpha,7alpha,12alpha-Trihydroxy-5beta-cholestanoate; Taurocholate; Chenodeoxycholoyl-CoA; 3alpha,7alpha,26-Trihydroxy-5beta-cholestane; 3alpha,7alpha-Dihydroxy-5beta-cholestan-26-al; 3alpha,7alpha,12alpha,26-Tetrahydroxy-5beta-cholestane; (24E)-3alpha,7alpha-Dihydroxy-5beta-cholest-24-enoyl-CoA; (24R,25R)-3alpha,7alpha,24-Trihydroxy-5beta-cholestanoyl-CoA; 3alpha,7alpha-Dihydroxy-5beta-24-oxocholestanoyl-CoA; 7alpha-Hydroxy-5beta-cholestan-3-one; 3alpha,7alpha-Dihydroxy-5beta-cholestane; 7alpha,12alpha-Dihydroxy-5beta-cholestan-3-one; 3alpha,7alpha,12alpha-Trihydroxy-5beta-cholestane; 7alpha-Hydroxycholest-4-en-3-one; (24E)-3alpha,7alpha,12alpha-Trihydroxy-5beta-cholest-24-enoyl-CoA; Taurochenodeoxycholate; Glycochenodeoxycholate; 3alpha,7alpha,12alpha-Trihydroxy-5beta-24-oxocholestanoyl-CoA; 5beta-Cyprinolsulfate; 7alpha,27-Dihydroxycholesterol; Cerebrosterol; (24S)-Cholest-5-ene-3beta,7alpha,24-triol; 25-Hydroxycholesterol; Cholest-5-ene-3beta,7alpha,25-triol; Cholest-5-ene-3beta,26-diol; (25R)-3alpha,7alpha,12alpha-Trihydroxy-5beta-cholestan-26-oyl-CoA; (24R,25R)-3alpha,7alpha,12alpha,24-Tetrahydroxy-5beta-cholestanoyl-CoA; 7alpha,24-Dihydroxy-4-cholesten-3-one; 7alpha,25-Dihydroxy-4-cholesten-3-one; 3beta-Hydroxy-5-cholestenoate; 3beta,7alpha-Dihydroxy-5-cholestenoate; 7alpha,26-Dihydroxy-4-cholesten-3-one; 7alpha-Hydroxy-3-oxo-4-cholestenoate; 4-Cholesten-7alpha,12alpha-diol-3-one; (25S)-3alpha,7alpha,12alpha-Trihydroxy-5beta-cholestan-26-oyl-CoA; (25R)-3alpha,7alpha-Dihydroxy-5beta-cholestanoyl-CoA; (25S)-3alpha,7alpha-Dihydroxy-5beta-cholestanoyl-CoA

The pathway described above: Primary bile acid biosynthesis - Xiphophorus couchianus (Monterrey platyfish)
KEGG pathway xco00120
Class: Metabolism > Lipid metabolism

Bile acids are steroid carboxylic acids derived from cholesterol in vertebrates. The primary bile acids, cholic acid and chenodeoxycholic acid, are synthesized in the liver and conjugated with taurine or glycine before secretion via bile into the intestine. The conversion from cholesterol to cholic and chenodeoxycholic acids involves four steps: 1) the initiation of synthesis by 7alpha-hydroxylation of sterol precursors, 2) further modifications to the ring structures, 3) side-chain oxidation and shortening (cleavage) by three carbons, and 4) conjugation of the bile acid with taurine or glycine.

[Related pathways]
Steroid biosynthesis
